Organism: Ananas comosus
Source: MapMan bin assignment (PLAZA 5.0)

Genes assigned to this bin (3):
- Aco004321
- Aco023600
- LOC109718112 (mitochondrial dicarboxylate/tricarboxylate transporter DTC-like)

MapMan bin: Lipid metabolism > fatty acid biosynthesis > citrate shuttle > mitochondrial dicarboxylate transporter
Identifier: 5.1.1.1
Parent bin: Lipid metabolism > fatty acid biosynthesis > citrate shuttle
